Pathway: Propanoate metabolism - Bradyrhizobium xenonodulans
KEGG pathway bxn00640
Organism: Bradyrhizobium xenonodulans (Prokaryotes > Bacteria > Alphaproteobacteria > Bradyrhizobium)
Projected from a reference pathway through KEGG orthologs, so not all of it need apply to this organism.
Only part of this genome's gene assignments is listed here.
Class: Metabolism > Carbohydrate metabolism

## Propanoyl-CoA metabolism, propanoyl-CoA => succinyl-CoA (module M00741, complete in this genome)
Step 1: Propanoyl-CoA => (S)-Methylmalonyl-CoA. ATP + Propanoyl-CoA + HCO3- <=> ADP + Orthophosphate + (S)-Methylmalonyl-CoA (R01859, EC 6.4.1.3). Catalysed by propionyl-CoA carboxylase alpha subunit: I3J27_14650, I3J27_22545, I3J27_32435; propionyl-CoA carboxylase beta subunit: I3J27_14645, I3J27_22970, I3J27_32440; acetyl-CoA/propionyl-CoA/long-chain acyl-CoA carboxylase, biotin carboxylase, biotin carboxyl carrier protein: I3J27_33155.
Step 2: (S)-Methylmalonyl-CoA <=> (R)-Methylmalonyl-CoA. (R)-Methylmalonyl-CoA <=> (S)-Methylmalonyl-CoA (R02765, EC 5.1.99.1). Catalysed by methylmalonyl-CoA/ethylmalonyl-CoA epimerase: mce (I3J27_20840).
Step 3: (R)-Methylmalonyl-CoA <=> Succinyl-CoA (R00833, EC 5.4.99.2). Catalysed by methylmalonyl-CoA mutase: scpA (I3J27_11635), I3J27_11645, scpA (I3J27_14655), scpA (I3J27_32420), I3J27_32425.

## Further reactions
* Propenoyl-CoA <=> 3-Hydroxypropionyl-CoA. 3-Hydroxypropionyl-CoA <=> Propenoyl-CoA + H2O (R03045, EC 4.2.1.17). Catalysed by enoyl-CoA hydratase: I3J27_11535; 3-hydroxyacyl-CoA dehydrogenase / enoyl-CoA hydratase / 3-hydroxybutyryl-CoA epimerase: I3J27_03640, I3J27_08270.
* (Z)-But-2-ene-1,2,3-tricarboxylate <=> (2S,3R)-3-Hydroxybutane-1,2,3-tricarboxylate. (2S,3R)-3-Hydroxybutane-1,2,3-tricarboxylate <=> (Z)-But-2-ene-1,2,3-tricarboxylate + H2O (R04425, EC 4.2.1.99). Catalysed by aconitate hydratase A / 2-methylisocitrate dehydratase: acnA (I3J27_01880).
* (2S,3R)-3-Hydroxybutane-1,2,3-tricarboxylate <=> Succinate. (2S,3R)-3-Hydroxybutane-1,2,3-tricarboxylate <=> Pyruvate + Succinate (R00409, EC 4.1.3.30). Catalysed by isocitrate/methylisocitrate lyase: I3J27_08400.
* Propanoyl-CoA <=> Propionyladenylate. Propionyladenylate + CoA <=> AMP + Propanoyl-CoA (R00926, EC 6.2.1.1, 6.2.1.17). Catalysed by acetyl-CoA synthetase: acs (I3J27_01310), I3J27_06145, I3J27_15845; propionyl-CoA synthetase: I3J27_04260.
* Propionyladenylate <=> Propanoate. ATP + Propanoate <=> Diphosphate + Propionyladenylate (R01354, EC 6.2.1.1, 6.2.1.17). Catalysed by acetyl-CoA synthetase: acs, I3J27_06145, I3J27_15845; propionyl-CoA synthetase: I3J27_04260.
* Enzyme N6-(S-propyldihydrolipoyl)lysine => Enzyme N6-(dihydrolipoyl)lysine + Propanoyl-CoA. Propanoyl-CoA + Enzyme N6-(dihydrolipoyl)lysine <=> CoA + Enzyme N6-(S-propyldihydrolipoyl)lysine (R10998, EC 2.3.1.168). Catalysed by 2-oxoisovalerate dehydrogenase E2 component (dihydrolipoyl transacylase): I3J27_14350.
* Enzyme N6-(dihydrolipoyl)lysine => Enzyme N6-(lipoyl)lysine. Enzyme N6-(dihydrolipoyl)lysine + NAD+ <=> Enzyme N6-(lipoyl)lysine + NADH + H+ (R07618, EC 1.8.1.4). Catalysed by dihydrolipoyl dehydrogenase: lpdA (I3J27_01975), lpdA (I3J27_14345), lpdA (I3J27_14640), lpdA (I3J27_20240).
* Acetyl-CoA => Malonyl-CoA. ATP + Acetyl-CoA + HCO3- <=> ADP + Orthophosphate + Malonyl-CoA (R00742, EC 6.4.1.2). Catalysed by acetyl-CoA carboxylase, biotin carboxylase subunit: accC (I3J27_17590); acetyl-CoA carboxylase carboxyl transferase subunit beta: accD (I3J27_00410); acetyl-CoA carboxylase biotin carboxyl carrier protein: accB (I3J27_17595); acetyl-CoA/propionyl-CoA/long-chain acyl-CoA carboxylase, biotin carboxylase, biotin carboxyl carrier protein: I3J27_33155.
* Succinate <=> Succinyl-CoA. ATP + Succinate + CoA <=> ADP + Orthophosphate + Succinyl-CoA (R00405, EC 6.2.1.5). Catalysed by succinyl-CoA synthetase alpha subunit: sucD (I3J27_01955); succinyl-CoA synthetase beta subunit: sucC (I3J27_01945).

## Modules complete in this genome
* Propanoyl-CoA metabolism, propanoyl-CoA => succinyl-CoA (M00741)
